Pinobanksin biosynthesis

Organism: Beta vulgaris
Source: Plant Reactome R-BVU-1119513; GO: flavonoid biosynthetic process (GO:0009813)

Inferred computationally, by protein orthology, from the curated rice pathway; names of forms and residue numbers follow that pathway's proteins.

Part of: Secondary metabolism

Steps:

1. malonyl-CoA+(E)-cinnamoyl-CoA->pinocembrin chalcone+coenzyme A+CO2
3 Mal-CoA + (E)-cinnamoyl-CoA => pinocembrin chalcone + 3 CO2 + 4 CoA-SH
Location: cytosol
Catalysed by: Homologues of chalcone synthase (LOC_OS11G32650.1), acyltransferase activity (EC 2.3)
Where:
  Mal-CoA = malonyl-CoA(5-)
  CoA-SH = coenzyme A(4-)
  Homologues of chalcone synthase (LOC_OS11G32650.1) = any of LOC104905366, LOC104897651, LOC109136247, LOC104905365, LOC104903734, LOC104905367

Participating genes (6): LOC104897651, LOC104903734, LOC104905365, LOC104905366, LOC104905367, LOC109136247